CTP biosynthesis via de novo pathway in Marinomonas piezotolerans

Class: Pyrimidine metabolism. Proteins placed by automatic annotation (unreviewed entries).

Sub-pathway: UDP from UMP (UMPK route)
Step 1 of 1: UMP kinase (EC 2.7.4.22). Genes: pyrH (DN730_10175, A0A370UAD3)
  UMP + ATP = UDP + ADP [RHEA:24400]

Sub-pathway: CTP from UDP
Step 2 of 2: CTP synthase (glutamine hydrolyzing) (EC 6.3.4.2). Genes: pyrG (DN730_18400, A0A370U4J5)
  UTP + L-glutamine + ATP + H2O = CTP + L-glutamate + ADP + phosphate + 2 H(+) [RHEA:26426]
  L-glutamine + H2O = L-glutamate + NH4(+) [RHEA:15889]
  UTP + NH4(+) + ATP = CTP + ADP + phosphate + 2 H(+) [RHEA:16597]
